Protoporphyrin-IX biosynthesis in Leptospira tipperaryensis

Class: Porphyrin-containing compound metabolism. Proteins placed by automatic annotation (unreviewed entries).

Sub-pathway: 5-aminolevulinate from L-glutamyl-tRNA(Glu)
Step 2 of 2: glutamate-1-semialdehyde 2,1-aminomutase (EC 5.4.3.8). Genes: hemL (A0128_19410, A0A1D7V2Y9)
  (S)-4-amino-5-oxopentanoate = 5-aminolevulinate [RHEA:14265]

Sub-pathway: coproporphyrinogen-III from 5-aminolevulinate
Step 1 of 4: porphobilinogen synthase (EC 4.2.1.24). Genes: A0128_19405 (A0A1D7V2Z3)
  2 5-aminolevulinate = porphobilinogen + 2 H2O + H(+) [RHEA:24064]

Sub-pathway: protoporphyrinogen-IX from coproporphyrinogen-III (AdoMet route)
Step 1 of 1: coproporphyrinogen dehydrogenase (EC 1.3.98.3). Genes: A0128_19430 (A0A1D7V325)
  coproporphyrinogen III + 2 S-adenosyl-L-methionine = protoporphyrinogen IX + 2 5'-deoxyadenosine + 2 L-methionine + 2 CO2 [RHEA:15425]
